Organism: Cladophialophora immunda. Proteins placed by automatic annotation (unreviewed entries).

Member: enoyl-CoA hydratase 2 (EC 4.2.1.119); (3R)-hydroxyacyl-CoA dehydrogenase (EC 1.1.1.n12). Genes: PV07_04309 (A0A0D1ZXA8)
  a (3R)-3-hydroxyacyl-CoA = a (2E)-enoyl-CoA + H2O [RHEA:26526]
  a (3R)-3-hydroxyacyl-CoA + NAD(+) = a 3-oxoacyl-CoA + NADH + H(+) [RHEA:32711]
Other members. Genes: PV07_12427 (A0A0D2BVX8), PV07_08145 (A0A0D2CE35)

Pathway: fatty acid beta-oxidation (lipid metabolism) in Cladophialophora immunda.
